Organism: Heligmosomoides polygyrus. Proteins placed by automatic annotation (unreviewed entries).

Member: alkylglycerone-phosphate synthase (EC 2.5.1.26). Genes: A0A183F4W9, A0A3P8C114
  a long chain fatty alcohol + a 1-acylglycerone 3-phosphate = a 1-O-alkylglycerone 3-phosphate + a long-chain fatty acid + H(+) [RHEA:36171]

Pathway: ether lipid biosynthesis (glycerolipid metabolism) in Heligmosomoides polygyrus.
